One subsystem of AGORA2 Flavonifractor plautii ERR1022406, a genome-scale metabolic model of Flavonifractor plautii ERR1022406, version 2.01: 8 reactions and 9 genes.

- Acetyl-CoA + Butanoyl-CoA <=> 3-Oxohexanoyl-CoA + CoA in the cytosol. acetyl-CoA C-acyltransferase (butanoyl-CoA) (r) (EC 2.3.1.16), encoded by (ERR1022406.contigs.RAST.CDS.3417 or ERR1022406.contigs.RAST.CDS.2644 or ERR1022406.contigs.RAST.CDS.2669 or ERR1022406.contigs.RAST.CDS.1821 or ERR1022406.contigs.RAST.CDS.1854 or ERR1022406.contigs.RAST.CDS.2129) or (ERR1022406.contigs.RAST.CDS.2129 or ERR1022406.contigs.RAST.CDS.3417 or ERR1022406.contigs.RAST.CDS.2644 or ERR1022406.contigs.RAST.CDS.2669 or ERR1022406.contigs.RAST.CDS.1854 or ERR1022406.contigs.RAST.CDS.1821).
- Acetyl-CoA + Hexanoyl-CoA (n-C6:0CoA) <=> 3-Oxooctanoyl-CoA + CoA in the cytosol. acetyl-CoA C-acyltransferase (hexanoyl-CoA) (r) (EC 2.3.1.16), encoded by ERR1022406.contigs.RAST.CDS.2129 or ERR1022406.contigs.RAST.CDS.2669 or ERR1022406.contigs.RAST.CDS.3417 or ERR1022406.contigs.RAST.CDS.2644 or ERR1022406.contigs.RAST.CDS.1821 or ERR1022406.contigs.RAST.CDS.1854.
- Acetyl-CoA + Octanoyl-CoA (n-C8:0CoA) <=> 3-Oxodecanoyl-CoA + CoA in the cytosol. acetyl-CoA C-acyltransferase (octanoyl-CoA) (r) (EC 2.3.1.16), encoded by ERR1022406.contigs.RAST.CDS.2129 or ERR1022406.contigs.RAST.CDS.2669 or ERR1022406.contigs.RAST.CDS.3417 or ERR1022406.contigs.RAST.CDS.1854 or ERR1022406.contigs.RAST.CDS.2644 or ERR1022406.contigs.RAST.CDS.1821.
- Acetyl-CoA + Decanoyl-CoA (n-C10:0CoA) <=> 3-Oxododecanoyl-CoA + CoA in the cytosol. acetyl-CoA C-acyltransferase (decanoyl-CoA) (r) (EC 2.3.1.16), encoded by ERR1022406.contigs.RAST.CDS.2129 or ERR1022406.contigs.RAST.CDS.1821 or ERR1022406.contigs.RAST.CDS.3417 or ERR1022406.contigs.RAST.CDS.2669 or ERR1022406.contigs.RAST.CDS.2644 or ERR1022406.contigs.RAST.CDS.1854.
- Acetyl-CoA + Dodecanoyl-CoA (n-C12:0CoA) <=> 3-Oxotetradecanoyl-CoA + CoA in the cytosol. acetyl-CoA C-acyltransferase (dodecanoyl-CoA) (r) (EC 2.3.1.16), encoded by ERR1022406.contigs.RAST.CDS.2129 or ERR1022406.contigs.RAST.CDS.3417 or ERR1022406.contigs.RAST.CDS.2644 or ERR1022406.contigs.RAST.CDS.2669 or ERR1022406.contigs.RAST.CDS.1821 or ERR1022406.contigs.RAST.CDS.1854.
- Acetyl-CoA + Tetradecanoyl-CoA (n-C14:0CoA) <=> 3-oxopalmitoyl-CoA(4-) + CoA in the cytosol. acetyl-CoA C-acyltransferase (tetradecanoyl-CoA) (r) (EC 2.3.1.16), encoded by ERR1022406.contigs.RAST.CDS.3417 or ERR1022406.contigs.RAST.CDS.2669 or ERR1022406.contigs.RAST.CDS.1821 or ERR1022406.contigs.RAST.CDS.2644 or ERR1022406.contigs.RAST.CDS.1854 or ERR1022406.contigs.RAST.CDS.2129.
- acyl carrier protein + Acetyl-CoA <=> Acetyl-ACP + CoA in the cytosol. Acetyl Coenzyme A Acp Transacylase (EC 2.3.1.38), encoded by ERR1022406.contigs.RAST.CDS.4632 and ERR1022406.contigs.RAST.CDS.4628.
- acyl carrier protein + Malonyl-CoA <=> CoA + Malonyl-[acyl-carrier protein] in the cytosol. Malonyl Coenzyme A-Acp Transacylase (EC 2.3.1.85), encoded by ERR1022406.contigs.RAST.CDS.4630.

Subsystem: Fatty acid oxidation